L-threonine biosynthesis in Blastomonas ursincola

Class: Amino-acid biosynthesis. Proteins placed by automatic annotation (unreviewed entries).

Sub-pathway: L-threonine from L-aspartate
Step 1 of 5: aspartate kinase (EC 2.7.2.4). Genes: FG486_05465 (A0A7V8U885)
  L-aspartate + ATP = 4-phospho-L-aspartate + ADP [RHEA:23776]
Step 2 of 5: aspartate-semialdehyde dehydrogenase (EC 1.2.1.11). Genes: asd (FG486_10995, A0A7V8REB8)
  L-aspartate 4-semialdehyde + phosphate + NADP(+) = 4-phospho-L-aspartate + NADPH + H(+) [RHEA:24284]
Step 4 of 5: homoserine kinase (EC 2.7.1.39). Genes: thrB (FG486_09390, A0A7V8RDN2)
  L-homoserine + ATP = O-phospho-L-homoserine + ADP + H(+) [RHEA:13985]
Step 5 of 5: threonine synthase (EC 4.2.3.1). Genes: FG486_01870 (A0A7V8U6W3)
  O-phospho-L-homoserine + H2O = L-threonine + phosphate [RHEA:10840]

Not placed at a step:
Other members. Genes: FG486_01945 (A0A7V8U6X0)
